Organism: Calamus simplicifolius
Source: MapMan bin assignment (PLAZA 5.0)

Genes assigned to this bin (3):
- CALSI_Maker00050748
- CALSI_Maker00003074
- CALSI_Maker00033779

MapMan bin: Lipid metabolism > phytosterol biosynthesis > plant sterol pathway > cyclopropylsterol isomerase (CPI)
Identifier: 5.5.1.8
Parent bin: Lipid metabolism > phytosterol biosynthesis > plant sterol pathway
